L-homocysteine biosynthesis in Paenibacillus antri

Class: Amino-acid biosynthesis. Proteins placed by automatic annotation (unreviewed entries).

Sub-pathway: L-homocysteine from S-adenosyl-L-homocysteine
Step 1 of 1: adenosylhomocysteinase (EC 3.13.2.1). Genes: ahcY (FE782_20395, A0A5R9G210)
  S-adenosyl-L-homocysteine + H2O = L-homocysteine + adenosine [RHEA:21708]
